A KEGG organism pathway
Organism: Acinonyx jubatus (cheetah) (Eukaryotes > Animals > Mammals > Carnivora)
Derived from the reference map by orthology, which does not show that the pathway is active here.

[Genes]
* GET3 (106985557): ATPase GET3 [K01551; EC 7.3.2.7, 7.3.-.-]
* SRP14 (106968548): signal recognition particle subunit SRP14 [K03104]
* SRP19 (106973162): signal recognition particle subunit SRP19 [K03105]
* 106987098: signal recognition particle 54 kDa protein isoform X1 [K03106; EC 3.6.5.4]
* SRP68 (106987757): signal recognition particle subunit SRP68 [K03107]
* SRP72 (106971665): signal recognition particle subunit SRP72 [K03108]
* SRP9 (106968590): signal recognition particle subunit SRP9 [K03109]
* OXA1L (106988212): YidC/Oxa1 family membrane protein insertase [K03217]
* SEC61G (106976983): protein transport protein Sec61 subunit gamma [K07342]
* 106980321: protein transport protein Sec61 subunit gamma-like [K07342]
* SEC61B (106972057): protein transport protein Sec61 subunit beta [K09481]
* HSPA5 (106965381): endoplasmic reticulum chaperone BiP [K09490; EC 5.6.1.10]
* SEC63 (106989106): translocation protein SEC63 [K09540]
* IMMP1L (106970287): mitochondrial inner membrane protease subunit 1 isoform X2 [K09647; EC 3.4.21.-]
* IMMP2L (106970361): mitochondrial inner membrane protease subunit 2 isoform X1 [K09648; EC 3.4.21.-]
* SEC61A2 (106971003): protein transport protein Sec61 subunit alpha isoform X1 [K10956]
* SEC61A1 (106986127): protein transport protein Sec61 subunit alpha [K10956]
* SRPRB (106987526): signal recognition particle receptor subunit beta [K12272]
* SEC62 (106990071): translocation protein SEC62 [K12275]
* SPCS1 (106987001): signal peptidase complex subunit 1 [K12946; EC 3.4.-.-]
* SPCS2 (106977977): signal peptidase complex subunit 2 [K12947; EC 3.4.-.-]
* SPCS3 (106976754): signal peptidase complex subunit 3 [K12948; EC 3.4.-.-]
* SEC11A (106965897): signal peptidase complex catalytic subunit SEC11A isoform X1 [K13280; EC 3.4.21.89]
* SEC11C (106978908): signal peptidase complex catalytic subunit SEC11C [K13280; EC 3.4.21.89]
* SRPRA (106974929): signal recognition particle receptor subunit alpha [K13431]
* SGTA (106982157): small glutamine-rich tetratricopeptide repeat-containing protein alpha [K16365]
* GET1 (106966995): guided entry of tail-anchored proteins factor 1 isoform X1 [K22384]
* GET4 (106966524): Golgi to ER traffic protein 4 homolog [K23387]
* UBL4B (106978077): ubiquitin-like protein 4B [K23388]
* UBL4A (113597208): ubiquitin-like protein 4A [K23388]
* BAG6 (106983964): large proline-rich protein BAG6 [K23390]
* TMEM208 (106971512): SRP-independent targeting protein 2 [K27164]

This pathway is Protein export - Acinonyx jubatus (cheetah).
KEGG pathway aju03060
Class: Genetic Information Processing > Folding, sorting and degradation
